Organism: Prauserella isguenensis. Proteins placed by automatic annotation (unreviewed entries).

Sub-pathway: FMN from riboflavin (ATP route)
Step 1 of 1: riboflavin kinase (EC 2.7.1.26); FAD synthase (EC 2.7.7.2). Genes: FHS23_002372 (A0A839S3K8)
  riboflavin + ATP = FMN + ADP + H(+) [RHEA:14357]
  FMN + ATP + H(+) = FAD + diphosphate [RHEA:17237]

Pathway: FMN biosynthesis (cofactor biosynthesis) in Prauserella isguenensis.
